Vesicle trafficking > endocytic trafficking > Retromer-mediated protein recycling > BLOC-1 regulatory complex
Lolium perenne, MapMan bin assignment (PLAZA 5.0)

Identifier: 22.4.2.4
Parent bin: Vesicle trafficking > endocytic trafficking > Retromer-mediated protein recycling
Child terms with annotated genes: Vesicle trafficking > endocytic trafficking > Retromer-mediated protein recycling > BLOC-1 regulatory complex > component BLOS1 (1); Vesicle trafficking > endocytic trafficking > Retromer-mediated protein recycling > BLOC-1 regulatory complex > component BLOS2 (1)

Vesicle trafficking > endocytic trafficking > Retromer-mediated protein recycling > BLOC-1 regulatory complex > component BLOS1 (1):
- V3.Lp_chr5_0G8864

Vesicle trafficking > endocytic trafficking > Retromer-mediated protein recycling > BLOC-1 regulatory complex > component BLOS2 (1):
- V3.Lp_chr6_0G5840
